Pentose and glucuronate interconversion in Streptococcus equinus ATCC 700338

Class: Carbohydrate metabolism. Proteins placed by automatic annotation (unreviewed entries).

Member: glucuronate isomerase (EC 5.3.1.12). Genes: uxaC (HMPREF9319_0966, E0PDP3)
  D-glucuronate = D-fructuronate [RHEA:13049]
  aldehydo-D-galacturonate = keto-D-tagaturonate [RHEA:27702]
Member: mannonate dehydratase (EC 4.2.1.8). Genes: uxuA (HMPREF9319_0965, E0PDP2)
  D-mannonate = 2-dehydro-3-deoxy-D-gluconate + H2O [RHEA:20097]
